Pathway: Teichoic acid biosynthesis - Qipengyuania spongiae
KEGG pathway qsp00552
Organism: Qipengyuania spongiae (Prokaryotes > Bacteria > Alphaproteobacteria > Qipengyuania)
Genes are placed on KEGG's reference pathway by orthology. The organism may not use every step.
Class: Metabolism > Glycan biosynthesis and metabolism

Teichoic acids (TAs) are a class of cell surface glycopolymers found in the cell wall of Gram-positive bacteria. They are anionic polymers consisting of glycerol phosphate (GroP) or ribitol phosphate (RboP) repeat units linked by phosphodiester bonds. There are two types of teichoic acids: wall teichoic acid (WTA), which is attached to peptidoglycan by a disaccharide linkage unit, and lipoteichoic acid (LTA), which is attached to the plasma membrane by the Glc-DAG anchor. The repat units of both WTA and LTA may further be modified by glycosyl residues and/or D-alanine esters, generating structural variations.

## Reactions
* di-trans,poly-cis-Undecaprenyl diphosphate => di-trans,poly-cis-Undecaprenyl phosphate. di-trans,poly-cis-Undecaprenyl diphosphate + H2O <=> di-trans,poly-cis-Undecaprenyl phosphate + Orthophosphate (R05627, EC 3.6.1.27). Catalysed by undecaprenyl-diphosphatase: L1F33_02190.

## Compounds on the reference map, across all species
UDP-N-acetyl-alpha-D-glucosamine; Choline; D-Alanine; CDP-choline; Phosphatidylglycerol; CDP-glycerol; Choline phosphate; 1,2-Diacyl-sn-glycerol; CDP-ribitol; di-trans,poly-cis-Undecaprenyl diphosphate; UDP-2-acetamido-4-dehydro-2,6-dideoxyglucose; di-trans,poly-cis-Undecaprenyl phosphate; N-Acetyl-beta-D-mannosaminyl-(1->4)-N-acetyl-alpha-D-glucosaminyl-diphospho-ditrans,octacis-undecaprenol; UDP-D-glucose; UDP-D-galactose; UDP-N-acetyl-D-glucosamine; UDP-N-acetyl-D-galactosamine; UDP-N-acetyl-D-mannosamine; beta-GlcNAc-P-undecaprenol; N-Acetyl-alpha-D-glucosaminyl-diphospho-ditrans,octacis-undecaprenol; 4-O-[(2R)-1-Glycerophospho]-N-acetyl-beta-D-mannosaminyl-(1->4)-N-acetyl-alpha-D-glucosaminyl-diphospho-ditrans,octacis-undecaprenol; PolyGroP-WTA; alpha-Glycosylated WTA; Und-PP-GlcNAc-ManNAc-GroP-RboP; PolyRboP-WTA; beta-Glycosylated WTA; (Ala)1 (Glc)1 (GlcNAc)1 (Gro)1 (ManNAc)1 (Rib-ol)2 (*)1 (P)3 (PP-Und)1; (GlcNAc)1 (Gro)2 (ManNAc)1 (P)2 (PP-Und)1; (GlcNAc)1 (Gro)2 (ManNAc)1 (Rib-ol)1 (*)1 (P)3 (PP-Und)1; alpha-O-GlcNAcylated WTA; (Ala)1 (GlcNAc)2 (Gro)2 (ManNAc)1 (Rib-ol)1 (*)1 (P)3 (PP-Und)1; beta-O-GlcNAcylated WTA; (Ala)1 (GlcNAc)2 (Gro)2 (ManNAc)1 (Rib-ol)1 (*)1 (P)3 (PP-Und)1; (GlcNAc)2 (Gro)2 (ManNAc)1 (Rib-ol)1 (*)1 (P)3 (PP-Und)1; (Ala)1 (GlcNAc)2 (Gro)2 (ManNAc)1 (Rib-ol)1 (*)1 (P)3 (PP-Und)1; (Ala)1 (Glc)1 (GlcNAc)1 (Gro)2 (ManNAc)1 (*)1 (P)2 (PP-Und)1; beta-Glc-DAG; Glc2-DAG; GroP-Glc2DAG; Polyglycerolphosphate lipoteichoic acid; (DAG)1 (Glc)2 (GlcNAc)1 (Gro)2 (*)1 (P)2; (Ala)1 (DAG)1 (Glc)2 (GlcNAc)1 (Gro)2 (*)1 (P)2; alpha-Glc-DAG; GalGlc-DAG; GroP-Gal-Glc-DAG; Polyglycerolphosphate lipoteichoic acid; Und-P-Gal; (DAG)1 (Gal)2 (Glc)1 (Gro)2 (*)1 (P)2; (Ala)1 (DAG)1 (Gal)2 (Glc)1 (Gro)2 (*)1 (P)2; UDP-AATGal; (FucNAc4N)1 (PP-Und)1; (FucNAc4N)1 (Glc)1 (PP-Und)1; (FucNAc4N)1 (Glc)1 (Rib-ol)1 (P)1 (PP-Und)1; (FucNAc4N)1 (GalNAc)1 (Glc)1 (Rib-ol)1 (P)1 (PP-Und)1; (FucNAc4N)1 (GalNAc)2 (Glc)1 (Rib-ol)1 (P)1 (PP-Und)1; (Cho)1 (FucNAc4N)1 (GalNAc)2 (Glc)1 (Rib-ol)1 (P)2 (PP-Und)1; (Cho)2 (FucNAc4N)1 (GalNAc)2 (Glc)1 (Rib-ol)1 (P)3 (PP-Und)1; (Cho)4 (FucNAc4N)2 (GalNAc)4 (Glc)2 (Rib-ol)2 (*)1 (P)6 (PP-Und)1; (Cho)4 (DAG)1 (FucNAc4N)2 (GalNAc)4 (Glc)3 (Rib-ol)2 (*)1 (P)6

## Related pathways
* Glycerolipid metabolism; Terpenoid backbone biosynthesis
